Pathway: Glycerolipid metabolism - Paenibacillus sophorae
KEGG pathway psop00561
Organism: Paenibacillus sophorae (Prokaryotes > Bacteria > Bacilli > Paenibacillus)
Derived from the reference map by orthology, which does not show that the pathway is active here.
Class: Metabolism > Lipid metabolism

[Acylglycerol degradation (module M00098, partly present)]
1. Triacylglycerol => 1,2-Diacyl-sn-glycerol. Triacylglycerol + H2O <=> 1,2-Diacyl-sn-glycerol + Fatty acid (R02250, EC 3.1.1.3). Catalysed by triacylglycerol lipase: KP014_21625.
2. 1,2-Diacyl-sn-glycerol => 1-Acylglycerol. 1,2-Diacyl-sn-glycerol + H2O <=> 1-Acylglycerol + Fatty acid (R02687, EC 3.1.1.3). Catalysed by triacylglycerol lipase: KP014_21625.
3. 1-Acylglycerol => Glycerol. Reaction R01351. No gene is listed for this step.

[Further reactions]
  1-Acyl-sn-glycerol 3-phosphate => Phosphatidate. Phosphatidate + CoA <=> 1-Acyl-sn-glycerol 3-phosphate + Acyl-CoA (R02241, EC 2.3.1.51). Catalysed by 1-acyl-sn-glycerol-3-phosphate acyltransferase: KP014_22415.
  Glycerol => sn-Glycerol 3-phosphate. ATP + Glycerol <=> ADP + sn-Glycerol 3-phosphate (R00847, EC 2.7.1.30). Catalysed by glycerol kinase: glpK (KP014_22495).
  Acyl phosphate + sn-Glycerol 3-phosphate => 1-Acyl-sn-glycerol 3-phosphate. Acyl phosphate + sn-Glycerol 3-phosphate <=> 1-Acyl-sn-glycerol 3-phosphate + Orthophosphate (R12241, EC 2.3.1.275). Catalysed by acyl phosphate:glycerol-3-phosphate acyltransferase: plsY (KP014_22400).
  1,2-Diacyl-sn-glycerol => Phosphatidate. ATP + 1,2-Diacyl-sn-glycerol <=> ADP + Phosphatidate (R02240, EC 2.7.1.107). Catalysed by diacylglycerol kinase (ATP): KP014_06955.
  1,2-Diacyl-sn-glycerol => 3-D-Glucosyl-1,2-diacylglycerol. UDP-glucose + 1,2-Diacyl-sn-glycerol <=> UDP + 3-D-Glucosyl-1,2-diacylglycerol (R02689, EC 2.4.1.315). Catalysed by processive 1,2-diacylglycerol beta-glucosyltransferase: KP014_08435, KP014_17060.
  3-D-Glucosyl-1,2-diacylglycerol => Diglucosyldiacylglycerol. 3-D-Glucosyl-1,2-diacylglycerol + UDP-glucose <=> Diglucosyldiacylglycerol + UDP (R04377, EC 2.4.1.315). Catalysed by processive 1,2-diacylglycerol beta-glucosyltransferase: KP014_08435, KP014_17060.
  Digalactosyl-diacylglycerol => 1,2-Diacyl-3-beta-D-galactosyl-sn-glycerol. Digalactosyl-diacylglycerol + H2O <=> 1,2-Diacyl-3-beta-D-galactosyl-sn-glycerol + D-Galactose (R04470, EC 3.2.1.22). Catalysed by alpha-galactosidase: KP014_17030; alpha-galactosidase: KP014_07220, KP014_11350.
  Glycerol <=> Glycerone. Glycerol + NAD+ <=> Glycerone + NADH + H+ (R01034, EC 1.1.1.6). Catalysed by glycerol dehydrogenase: KP014_26595, KP014_00560.
  D-Glyceraldehyde <=> D-Glycerate. D-Glyceraldehyde + NAD+ + H2O <=> D-Glycerate + NADH + H+ (R01752, EC 1.2.1.3). Catalysed by aldehyde dehydrogenase (NAD+): KP014_04970.
  D-Glycerate => 2-Phospho-D-glycerate. D-Glycerate + ATP <=> 2-Phospho-D-glycerate + ADP (R08572, EC 2.7.1.165). Catalysed by glycerate 2-kinase: KP014_25660.
  Glycerol <=> D-Glyceraldehyde. Glycerol + NADP+ <=> D-Glyceraldehyde + NADPH + H+ (R01041, EC 1.1.1.2). Catalysed by alcohol dehydrogenase (NADP+): KP014_05715, KP014_17595.
  Acyl-[acyl-carrier protein] => Acyl phosphate. Acyl-[acyl-carrier protein] + Orthophosphate <=> Acyl phosphate + Acyl-carrier protein (R12240, EC 2.3.1.274). Catalysed by phosphate acyltransferase: plsX (KP014_16705).
